A KEGG organism pathway
Organism: Naumovozyma dairenensis (Eukaryotes > Fungi > Ascomycetes > Saccharomycetes)
Genes are placed on KEGG's reference pathway by orthology. The organism may not use every step.

[Reactions]
* Urea => Urea-1-carboxylate. ATP + Urea + HCO3- <=> ADP + Orthophosphate + Urea-1-carboxylate (R00774, EC 6.3.4.6). Catalysed by urea carboxylase / allophanate hydrolase: NDAI0C05400 (NDAI_0C05400).
* Urea-1-carboxylate => CO2. Urea-1-carboxylate + H2O <=> 2 CO2 + 2 Ammonia (R00005, EC 3.5.1.54). Catalysed by urea carboxylase / allophanate hydrolase: NDAI0C05400.

This pathway is Atrazine degradation - Naumovozyma dairenensis.
KEGG pathway ndi00791
Class: Metabolism > Xenobiotics biodegradation and metabolism
